# Ugt1a7
Organism: Mus musculus (translated from human by orthology)
Identifier: Q6ZQM8
Protein name: UDP-glucuronosyltransferase 1A7

Regulation collected from pathway and interaction resources:
Hnf4a (Hepatocyte nuclear factor 4-alpha) acts on Ugt1a7 [SPIKE; PMID 17965524]
Prkce (Protein kinase C epsilon type) acts on Ugt1a7 [PhosphoSite, iPTMnet; PMID 15845768]
Cdx2 (Homeobox protein CDX-2) induces transcription of Ugt1a7 [DoRothEA-A, ExTRI, HTRI, HTRIdb, NTNU.Curated, SIGNOR, TRRUST, DoRothEA confidence A; PMID 15044625, 15364550, 24239897]
Hnf4a (Hepatocyte nuclear factor 4-alpha) induces transcription of Ugt1a7 [ExTRI, GEREDB, IntAct, TFe, TRRUST, DoRothEA confidence A; PMID 15470081, 20406851]
Hnf1b (Hepatocyte nuclear factor 1-beta) induces transcription of Ugt1a7 [TFactS; PMID 10908299]
Ppara (Peroxisome proliferator-activated receptor alpha) induces transcription of Ugt1a7 [GEREDB, TRRUST, DoRothEA confidence D; PMID 12582161]
Phosphorylation at Ser433 by Prkce [PhosphoSite]